# SLIT2
Organism: Bos taurus

Receptors in cell-cell communication lists:
- APP (Amyloid-beta precursor protein (Fragment)): listed by ConnectomeDB2025; inferred from the human pair; PMID 28785723
- GPC1 (Glypican-1): listed by ConnectomeDB2025; inferred from the human pair; PMID 10364234, 11375980
- LRP1: listed by ConnectomeDB2025; inferred from the human pair; PMID 36028175
- PLXNA1: listed by ConnectomeDB2025; inferred from the human pair; PMID 25485759
- ROBO1: listed by ConnectomeDB2025; inferred from the human pair; PMID 10102268
- ROBO2: listed by ConnectomeDB2025; inferred from the human pair; PMID 29317497
- ROBO4: listed by ConnectomeDB2025; inferred from the human pair; PMID 15894287